Organism: Ancylomarina euxina. Proteins placed by automatic annotation (unreviewed entries).

Member: glucose-6-phosphate isomerase (EC 5.3.1.9). Genes: pgi (DWB61_02130, A0A425Y8Q3)
  alpha-D-glucose 6-phosphate = beta-D-fructose 6-phosphate [RHEA:11816]
Member: triose-phosphate isomerase (EC 5.3.1.1). Genes: tpiA (DWB61_07650, A0A425Y2K1)
  D-glyceraldehyde 3-phosphate = dihydroxyacetone phosphate [RHEA:18585]
Member: phosphoenolpyruvate carboxykinase (ATP) (EC 4.1.1.49). Genes: pckA (DWB61_16815, A0A425XWV5)
  oxaloacetate + ATP = phosphoenolpyruvate + ADP + CO2 [RHEA:18617]

Pathway: gluconeogenesis (carbohydrate biosynthesis) in Ancylomarina euxina.
